L-threonine biosynthesis in Arabis nemorensis

Class: Amino-acid biosynthesis. Proteins placed by automatic annotation (unreviewed entries).

Sub-pathway: L-threonine from L-aspartate
Step 1 of 5: aspartate kinase (EC 2.7.2.4). Genes: ANE_LOCUS6449 (A0A565B4G7), ANE_LOCUS24802 (A0A565CKV4), ANE_LOCUS24858 (A0A565CLH2)
  L-aspartate + ATP = 4-phospho-L-aspartate + ADP [RHEA:23776]
Step 1 of 5: aspartate kinase (EC 2.7.2.4); homoserine dehydrogenase (EC 1.1.1.3). Genes: ANE_LOCUS3645 (A0A565AVR8), ANE_LOCUS22818 (A0A565CFI9)
  L-aspartate + ATP = 4-phospho-L-aspartate + ADP [RHEA:23776]
  L-homoserine + NADP(+) = L-aspartate 4-semialdehyde + NADPH + H(+) [RHEA:15761]
Step 2 of 5: aspartate-semialdehyde dehydrogenase (EC 1.2.1.11). Genes: ANE_LOCUS1820 (A0A565APN8)
  L-aspartate 4-semialdehyde + phosphate + NADP(+) = 4-phospho-L-aspartate + NADPH + H(+) [RHEA:24284]
Step 3 of 5: homoserine dehydrogenase (EC 1.1.1.3). Genes: ANE_LOCUS27361 (A0A565CTI7)
  L-homoserine + NADP(+) = L-aspartate 4-semialdehyde + NADPH + H(+) [RHEA:15761]
Step 4 of 5: homoserine kinase (EC 2.7.1.39). Genes: ANE_LOCUS9834 (A0A565BCR9)
  L-homoserine + ATP = O-phospho-L-homoserine + ADP + H(+) [RHEA:13985]
Step 5 of 5: threonine synthase (EC 4.2.3.1). Genes: ANE_LOCUS5540 (A0A565B2V0), ANE_LOCUS21547 (A0A565CBV1)
  O-phospho-L-homoserine + H2O = L-threonine + phosphate [RHEA:10840]
